Target: KCND2
Organism: Homo sapiens
Evidence: text mining, prediction, high-throughput screens or automatic expansion of pathway diagrams; not curated as such by hand
Identifier: Q9NZV8
Protein name: A-type voltage-gated potassium channel KCND2

Text-mined or predicted regulation:
1. IRX3 (Iroquois-class homeodomain protein IRX-3) induces transcription of KCND2 [ExTRI; PMID 18815185]
2. IRX4 (Iroquois-class homeodomain protein IRX-4) induces transcription of KCND2 [ExTRI; PMID 18815185]
3. STAT1 (Signal transducer and activator of transcription 1-alpha/beta) regulates transcription of KCND2 [PAZAR, DoRothEA confidence D; PMID 17558387]
4. ZFPM2 (Zinc finger protein ZFPM2) induces transcription of KCND2 [ExTRI, GEREDB; PMID 14613857]
5. Transcription factors without a cited paper, each regulates transcription of KCND2: CTCF, E2F1, EGR1, FOXA1, GATA2, GATA3, PRDM14, RUNX1, TFAP2C [PAZAR, DoRothEA confidence D]; ESR1 [ARACNe-GTEx, PAZAR, DoRothEA confidence D]; FOXJ2, HOXB13, POU4F2, SOX11 [ReMap, DoRothEA confidence D]